# Risperidone Serotonin Antagonist Action Pathway (SMP0126598, PW128200)

Organism: Homo sapiens
Category: Metabolite Pathway / Drug Action

## Summary
Risperidone is a second-generation antipsychotic medication used to treat a number of mental health disorders including schizophrenia, bipolar mania, psychosis, or as an adjunct in severe depression. Paliperidone is the primary active metabolite of risperidone. The two antipsychotics are also metabolized differently, as risperidone is metabolized in the liver mainly by the polymorphic cytochrome P450 2D6 (CYP2D6) to its active metabolite 9-hydroxyrisperidone (paliperidone). Paliperidone, by contrast, is predominantly excreted unchanged in the urine. The major active metabolite, 9-hydroxyrisperidone, contributes to the pharmacological effects of this drug. While risperidone and 9-hydroxyrisperidone are often regarded as equipotent, they display different affinities towards the two target receptors (D2 and 5HT2A), where risperidone appears to be approximately 2-fold more potent than 9-hydroxyrisperidone. There is also a difference in brain distribution; risperidone is distributed more to the CNS. Though its precise mechanism of action is not fully understood, current focus is on the ability of risperidone to inhibit the D2 dopaminergic receptors and 5-HT2A serotonergic receptors in the brain. Schizophrenia is thought to result from an excess of dopaminergic D2 and serotonergic 5-HT2A activity, resulting in overactivity of central mesolimbic pathways and mesocortical pathways, respectively. D2 dopaminergic receptors are transiently inhibited by risperidone, reducing dopaminergic neurotransmission, therefore decreasing positive symptoms of schizophrenia, such as delusions and hallucinations. Risperidone binds transiently and with loose affinity to the dopaminergic D2 receptor, with an ideal receptor occupancy of 60-70% for optimal effect. Rapid dissociation of risperidone from the D2 receptors contributes to decreased risk of extrapyramidal symptoms (EPS), which occur with permanent and high occupancy blockade of D2 dopaminergic receptors. Low-affinity binding and rapid dissociation from the D2 receptor distinguish risperidone from the traditional antipsychotic drugs. A higher occupancy rate of D2 receptors is said to increase the risk of extrapyramidal symptoms and is therefore to be avoided. Increased serotonergic mesocortical activity in schizophrenia results in negative symptoms, such as depression and decreased motivation. The high-affinity binding of risperidone to 5-HT2A receptors leads to a decrease in serotonergic activity. In addition, 5-HT2A receptor blockade results in decreased risk of extrapyramidal symptoms, likely by increasing dopamine release from the frontal cortex, and not the nigrostriatal tract. Dopamine level is therefore not completely inhibited. Through the above mechanisms, both serotonergic and D2 blockade by risperidone are thought to synergistically work to decrease the risk of extrapyramidal symptoms. Risperidone has also been said to be an antagonist of alpha-1 (α1), alpha-2 (α2), and histamine (H1) receptors. Blockade of these receptors is thought to improve symptoms of schizophrenia, however the exact mechanism of action on these receptors is not fully understood at this time.

## Reactions among these elements
1. L-Tryptophan + Tetrahydrobiopterin + Oxygen => 5-Hydroxy-L-tryptophan + 4a-Hydroxytetrahydrobiopterin; enzyme: Tryptophan 5-hydroxylase 1 (TPH1)
2. 5-Hydroxy-L-tryptophan => Serotonin + Carbon dioxide; enzyme: Aromatic-L-amino-acid decarboxylase (DDC)

## Proteins
5-hydroxytryptamine receptor 2A (HTR2A, P28223); Voltage-dependent P/Q-type calcium channel subunit alpha-1A (CACNA1A, O00555); Voltage-dependent L-type calcium channel subunit beta-1 (CACNB1, Q02641); Voltage-dependent calcium channel subunit alpha-2/delta-2 (CACNA2D2, Q9NY47); Synaptic vesicular amine transporter (SLC18A2, Q05940); Sodium-dependent serotonin transporter (SLC6A4, P31645); Solute carrier family 22 member 1 (SLC22A1, O15245); Tryptophan 5-hydroxylase 1 (TPH1, P17752); Aromatic-L-amino-acid decarboxylase (DDC, P20711); Cytochrome P450 2D6 (CYP2D6, P10635)

## Compounds and other labels in the diagram
4a-Hydroxytetrahydrobiopterin; 5-Hydroxy-L-tryptophan; Calcium; Carbon dioxide; Dopamine; L-Tryptophan; Liver; Oxygen; Paliperidone; Pyridoxal 5'-phosphate; Risperidone; Serotonin; Sodium; Tetrahydrobiopterin

## References
PMID 29126136, PMID 30137788, PMID 28846323, PMID 28520384, PMID 2377472, PMID 7986090, PMID 15489334, PMID 2590185, PMID 1612608, PMID 1540578